Tetrahydrofolate interconversion in Galdieria sulphuraria

Class: One-carbon metabolism. Proteins placed by automatic annotation (unreviewed entries).

Member: glycine hydroxymethyltransferase (EC 2.1.2.1). Genes: Gasu_25800 (M2W2R7), Gasu_21520 (M2Y3D2)
  (6R)-5,10-methylene-5,6,7,8-tetrahydrofolate + glycine + H2O = (6S)-5,6,7,8-tetrahydrofolate + L-serine [RHEA:15481]
Other members. Genes: Gasu_39810 (M2VZ54), Gasu_52550 (M2XB69), Gasu_44560 (M2XX08)
